# Protein biosynthesis > ribosome biogenesis > large ribosomal subunit (LSU) > LSU proteome > component RPL7a

Organism: Actinidia chinensis
Source: MapMan bin assignment (PLAZA 5.0)

Genes assigned to this bin (3):
- Actinidia30865
- Actinidia05883
- Actinidia36219

Identifier: 17.1.2.1.6
Parent bin: Protein biosynthesis > ribosome biogenesis > large ribosomal subunit (LSU) > LSU proteome
